# Praf2
Organism: Rattus norvegicus (translated from human by orthology)
Evidence: text mining, prediction, high-throughput screens or automatic expansion of pathway diagrams; not curated as such by hand
Identifier: A0A0G2JTX2

Text-mined or predicted regulation:
- Transcription factors without a cited paper, each regulates transcription of Praf2: Ets1 [PAZAR, DoRothEA confidence D]